Pentose and glucuronate interconversion in Natrialba swarupiae

Class: Carbohydrate metabolism. Proteins placed by automatic annotation (unreviewed entries).

Member: glucuronate isomerase (EC 5.3.1.12). Genes: uxaC (FYC77_04685, A0A5D5AU62)
  D-glucuronate = D-fructuronate [RHEA:13049]
